Organism: Pseudomonas tritici. Proteins placed by automatic annotation (unreviewed entries).

Sub-pathway: D-alanine from L-alanine
Step 1 of 1: alanine racemase (EC 5.1.1.1). Genes: alr (HU722_0000030, A0A8H9YZ73)
  L-alanine = D-alanine [RHEA:20249]

Pathway: D-alanine biosynthesis (amino-acid biosynthesis) in Pseudomonas tritici.
